One subsystem of AGORA2 Enterococcus faecalis ERR2221341, a genome-scale metabolic model of Enterococcus faecalis ERR2221341, version 2.01: 12 reactions and 6 genes.

reaction | equation | compartment | EC | gene rule | PMID
1-deoxy-D-xylulose 5-phosphate synthase | Glyceraldehyde 3-phosphate + H+ + Pyruvate => CO2 + 1-deoxy-D-xylulose 5-phosphate | cytosol | 4.1.3.37 | - | -
1-deoxy-D-xylulose reductoisomerase | 1-deoxy-D-xylulose 5-phosphate + H+ + NADPH => 2-C-methyl-D-erythritol 4-phosphate + NADP+ | cytosol | 1.1.1.267 | - | -
2-C-methyl-D-erythritol 4-phosphate cytidylyltransferase | 2-C-methyl-D-erythritol 4-phosphate + CTP + H+ => 4-(cytidine 5-diphospho)-2-C-methyl-D-erythritol + Diphosphate | cytosol | 2.7.7.60 | ERR2221341.contigs.RAST.CDS.2620 | -
4-(cytidine 5-diphospho)-2-C-methyl-D-erythritol kinase | 4-(cytidine 5-diphospho)-2-C-methyl-D-erythritol + ATP => 2-phospho-4-(cytidine 5-diphospho)-2-C-methyl-D-erythritol + ADP + H+ | cytosol | 2.7.1.148 | ERR2221341.contigs.RAST.CDS.1126 | -
2-C-methyl-D-erythritol 2,4-cyclodiphosphate synthase | 2-phospho-4-(cytidine 5-diphospho)-2-C-methyl-D-erythritol => 2-C-methyl-D-erythritol 2,4-cyclodiphosphate + CMP | cytosol | 4.6.1.12 | ERR2221341.contigs.RAST.CDS.1135 | -
2C-methyl-D-erythritol 2,4 cyclodiphosphate dehydratase | 2-C-methyl-D-erythritol 2,4-cyclodiphosphate + NADH => 1-hydroxy-2-methyl-2-(E)-butenyl 4-diphosphate + H2O + NAD+ | cytosol | 1.17.7.1 | - | -
1-hydroxy-2-methyl-2-(E)-butenyl 4-diphosphate reductase (dmpp) | 1-hydroxy-2-methyl-2-(E)-butenyl 4-diphosphate + H+ + NADH => Dimethylallyl diphosphate + H2O + NAD+ | cytosol | 1.17.1.2 | - | -
geranylgeranyltranstransferase | 2-trans,6-trans,10-trans-geranylgeranyl diphosphate(3-) + Isopentenyl diphosphate => all-trans-Pentaprenyl diphosphate + Diphosphate | cytosol | 2.5.1.81 | (ERR2221341.contigs.RAST.CDS.2566 or ERR2221341.contigs.RAST.CDS.51) or ERR2221341.contigs.RAST.CDS.50 | -
trans-pentaprenyltranstransferase | Isopentenyl diphosphate + all-trans-Pentaprenyl diphosphate => all-trans-Hexaprenyl diphosphate + Diphosphate | cytosol | 2.5.1.90 | (ERR2221341.contigs.RAST.CDS.2566 or ERR2221341.contigs.RAST.CDS.51) or ERR2221341.contigs.RAST.CDS.50 | -
trans-hexaprenyltranstransferase | all-trans-Hexaprenyl diphosphate + Isopentenyl diphosphate => all-trans-Heptaprenyl diphosphate + Diphosphate | cytosol | 2.5.1.30 | ERR2221341.contigs.RAST.CDS.50 and (ERR2221341.contigs.RAST.CDS.2566 or ERR2221341.contigs.RAST.CDS.51) | -
all-trans-Heptaprenyltransferase | all-trans-Heptaprenyl diphosphate + Isopentenyl diphosphate => all-trans-Octaprenyl diphosphate + Diphosphate | cytosol | 2.5.1.90 | - | -
prenyl transferase | Farnesyl diphosphate + 4 Isopentenyl diphosphate => all-trans-Heptaprenyl diphosphate + 4 Diphosphate | cytosol | 2.5.1.30 | - | -

Subsystem: Terpenoid backbone biosynthesis